AGORA2 Achromobacter xylosoxidans ERR2221246: Terpenoid backbone biosynthesis
Organism: Achromobacter xylosoxidans ERR2221246
18 reactions and 11 genes.

- Glyceraldehyde 3-phosphate + H+ + Pyruvate => CO2 + 1-deoxy-D-xylulose 5-phosphate in the cytosol. 1-deoxy-D-xylulose 5-phosphate synthase (EC 4.1.3.37), encoded by ERR2221246.contigs.RAST.CDS.4475.
- 1-deoxy-D-xylulose 5-phosphate + H+ + NADPH <=> 2-C-methyl-D-erythritol 4-phosphate + NADP+ in the cytosol. 1-deoxy-D-xylulose reductoisomerase, reversible (EC 1.1.1.267), encoded by ERR2221246.contigs.RAST.CDS.3688.
- 2-C-methyl-D-erythritol 4-phosphate + CTP + H+ => 4-(cytidine 5-diphospho)-2-C-methyl-D-erythritol + Diphosphate in the cytosol. 2-C-methyl-D-erythritol 4-phosphate cytidylyltransferase (EC 2.7.7.60), encoded by ERR2221246.contigs.RAST.CDS.4148.
- 4-(cytidine 5-diphospho)-2-C-methyl-D-erythritol + ATP => 2-phospho-4-(cytidine 5-diphospho)-2-C-methyl-D-erythritol + ADP + H+ in the cytosol. 4-(cytidine 5-diphospho)-2-C-methyl-D-erythritol kinase (EC 2.7.1.148), encoded by ERR2221246.contigs.RAST.CDS.2803.
- 2-phospho-4-(cytidine 5-diphospho)-2-C-methyl-D-erythritol => 2-C-methyl-D-erythritol 2,4-cyclodiphosphate + CMP in the cytosol. 2-C-methyl-D-erythritol 2,4-cyclodiphosphate synthase (EC 4.6.1.12), encoded by ERR2221246.contigs.RAST.CDS.4149.
- 2-C-methyl-D-erythritol 2,4-cyclodiphosphate + NADH => 1-hydroxy-2-methyl-2-(E)-butenyl 4-diphosphate + H2O + NAD+ in the cytosol. 2C-methyl-D-erythritol 2,4 cyclodiphosphate dehydratase (EC 1.17.7.1), encoded by ERR2221246.contigs.RAST.CDS.511.
- 1-hydroxy-2-methyl-2-(E)-butenyl 4-diphosphate + H+ + NADH => Dimethylallyl diphosphate + H2O + NAD+ in the cytosol. 1-hydroxy-2-methyl-2-(E)-butenyl 4-diphosphate reductase (dmpp) (EC 1.17.1.2), encoded by ERR2221246.contigs.RAST.CDS.4430.
- 1-hydroxy-2-methyl-2-(E)-butenyl 4-diphosphate + H+ + NADPH <=> Dimethylallyl diphosphate + H2O + NADP+ in the cytosol. 4-hydroxy-3-methylbut-2-enyl diphosphate reductase (NADP), reversible (EC 1.17.1.2), encoded by ERR2221246.contigs.RAST.CDS.4430.
- 1-hydroxy-2-methyl-2-(E)-butenyl 4-diphosphate + H+ + NADH => H2O + Isopentenyl diphosphate + NAD+ in the cytosol. 1-hydroxy-2-methyl-2-(E)-butenyl 4-diphosphate reductase (ipdp) (EC 1.17.1.2), encoded by ERR2221246.contigs.RAST.CDS.4430.
- 2-trans,6-trans,10-trans-geranylgeranyl diphosphate(3-) + Isopentenyl diphosphate => all-trans-Pentaprenyl diphosphate + Diphosphate in the cytosol. geranylgeranyltranstransferase (EC 2.5.1.81), encoded by ERR2221246.contigs.RAST.CDS.3260.
- Isopentenyl diphosphate + all-trans-Pentaprenyl diphosphate => all-trans-Hexaprenyl diphosphate + Diphosphate in the cytosol. trans-pentaprenyltranstransferase (EC 2.5.1.90), encoded by ERR2221246.contigs.RAST.CDS.3260.
- all-trans-Hexaprenyl diphosphate + Isopentenyl diphosphate => all-trans-Heptaprenyl diphosphate + Diphosphate in the cytosol. trans-hexaprenyltranstransferase (EC 2.5.1.30), encoded by ERR2221246.contigs.RAST.CDS.3260.
- all-trans-Heptaprenyl diphosphate + Isopentenyl diphosphate => all-trans-Octaprenyl diphosphate + Diphosphate in the cytosol. all-trans-Heptaprenyltransferase (EC 2.5.1.90), encoded by ERR2221246.contigs.RAST.CDS.3260.
- 1-hydroxy-2-methyl-2-(E)-butenyl 4-diphosphate + H+ + NADPH => H2O + Isopentenyl diphosphate + NADP+ in the cytosol. isopentenyl-diphosphateNAD(P)+ oxidoreductase (EC 1.17.1.2), encoded by ERR2221246.contigs.RAST.CDS.4430.
- 2 2-trans,6-trans,10-trans-geranylgeranyl diphosphate(3-) <=> Prephytoene diphosphate + Diphosphate in the cytosol. geranylgeranyltransferase (EC 2.5.1.32), encoded by ERR2221246.contigs.RAST.CDS.5465 or ERR2221246.contigs.RAST.CDS.5466.
- Prephytoene diphosphate <=> Phytoene + Diphosphate in the cytosol. geranylgeranyltransferase (EC 2.5.1.32), encoded by ERR2221246.contigs.RAST.CDS.5466 or ERR2221246.contigs.RAST.CDS.5465.
- Prephytoene diphosphate <=> 15-cis-Phytoene + Diphosphate in the cytosol. geranylgeranyltransferase (EC 2.5.1.32), encoded by ERR2221246.contigs.RAST.CDS.5466 or ERR2221246.contigs.RAST.CDS.5465.
- 4-hydroxybenzoate + all-trans-Nonaprenyl diphosphate; solanesyl diphosphate <=> Nonaprenyl-4-hydroxybenzoate + Diphosphate in the cytosol. solanesyl-diphosphate:4-hydroxybenzoate nonaprenyltransferase, encoded by ERR2221246.contigs.RAST.CDS.2992.

Genes: ERR2221246.contigs.RAST.CDS.2803, ERR2221246.contigs.RAST.CDS.4430, ERR2221246.contigs.RAST.CDS.3688, ERR2221246.contigs.RAST.CDS.4475, ERR2221246.contigs.RAST.CDS.5465, ERR2221246.contigs.RAST.CDS.5466, ERR2221246.contigs.RAST.CDS.3260, ERR2221246.contigs.RAST.CDS.511, ERR2221246.contigs.RAST.CDS.4149, ERR2221246.contigs.RAST.CDS.4148, ERR2221246.contigs.RAST.CDS.2992